7-cyano-7-deazaguanine biosynthesis in Sulfurisphaera tokodaii str. 7

Class: Purine metabolism. Proteins placed by automatic annotation (unreviewed entries).

Member: 7-carboxy-7-deazaguanine synthase (EC 4.3.99.3). Genes: queE (STK_14900, F9VNF3)
  6-carboxy-5,6,7,8-tetrahydropterin + H(+) = 7-carboxy-7-carbaguanine + NH4(+) [RHEA:27974]
